Target: Ribc1
Organism: Rattus norvegicus (translated from human by orthology)
Evidence: text mining, prediction, high-throughput screens or automatic expansion of pathway diagrams; not curated as such by hand
Identifier: Q6AYL4
Protein name: RIB43A-like with coiled-coils protein 1

Text-mined or predicted regulation:
- E2f4 regulates transcription of Ribc1 [ENCODE-proximal, HTRIdb, ReMap, DoRothEA confidence D; PMID 17531812]
- Transcription factors without a cited paper, each regulates transcription of Ribc1: Egr1 [PAZAR, DoRothEA confidence D]